A KEGG organism pathway
Organism: Desulfonema magnum (Prokaryotes > Bacteria > Thermodesulfobacteriota > Desulfonema)
Projected from a reference pathway through KEGG orthologs, so not all of it need apply to this organism.

Reaction sequence 1
1) Siroheme => 12,18-Didecarboxysiroheme. Siroheme <=> 12,18-Didecarboxysiroheme + 2 CO2 (R12000, EC 4.1.1.111). Catalysed by siroheme decarboxylase: dnm_081690, dnm_084890.
2) 12,18-Didecarboxysiroheme <=> Fe-coproporphyrin III (R12001). Catalysed by Fe-coproporphyrin III synthase: dnm_040490.
3) Fe-coproporphyrin III => Heme. Fe-coproporphyrin III + 2 S-Adenosyl-L-methionine <=> Heme + 2 CO2 + 2 5'-Deoxyadenosine + 2 L-Methionine (R12002, EC 1.3.98.6). Catalysed by AdoMet-dependent heme synthase: pqqE (dnm_051150). Alternatively: Fe-coproporphyrin III + 2 Hydrogen peroxide <=> Heme + 2 CO2 + 4 H2O (R11522, EC 1.3.98.5). Catalysed by hydrogen peroxide-dependent heme synthase: dnm_014420.

Reaction sequence 2 (genes listed for only part of it)
1) Uroporphyrinogen III => Precorrin 2. 2 S-Adenosyl-L-methionine + Uroporphyrinogen III <=> 2 S-Adenosyl-L-homocysteine + Precorrin 2 (R03194, EC 2.1.1.107). Catalysed by uroporphyrinogen III methyltransferase / synthase: hemD (dnm_087680).
2) Precorrin 2 => Sirohydrochlorin. Precorrin 2 + NAD+ <=> Sirohydrochlorin + NADH + H+ (R03947, EC 1.3.1.76). Catalysed by precorrin-2 dehydrogenase: dnm_090220.
3) Sirohydrochlorin => Cobalt-sirohydrochlorin. Sirohydrochlorin + Cobalt ion <=> Cobalt-sirohydrochlorin + 2 H+ (R05807, EC 4.99.1.3). Catalysed by sirohydrochlorin cobaltochelatase: dnm_048060, dnm_050830.
4) Cobalt-sirohydrochlorin => Cobalt-factor III. Cobalt-sirohydrochlorin + S-Adenosyl-L-methionine <=> Cobalt-factor III + S-Adenosyl-L-homocysteine (R05808, EC 2.1.1.151). Catalysed by precorrin-2/cobalt-factor-2 C20-methyltransferase: cbiL (dnm_050780); precorrin-2 C20-methyltransferase / precorrin-3B C17-methyltransferase: dnm_086630.
5) Cobalt-factor III => Cobalt-precorrin 4. S-Adenosyl-L-methionine + Cobalt-factor III + Reduced acceptor <=> S-Adenosyl-L-homocysteine + Cobalt-precorrin 4 + Acceptor (R11580, EC 2.1.1.272). Catalysed by precorrin-3B C17-methyltransferase / cobalt-factor III methyltransferase: cobJ (dnm_047320).
6) Cobalt-precorrin 4 => Cobalt-precorrin 5A. Cobalt-precorrin 4 + S-Adenosyl-L-methionine <=> Cobalt-precorrin 5A + S-Adenosyl-L-homocysteine (R05810, EC 2.1.1.271). Catalysed by precorrin-4/cobalt-precorrin-4 C11-methyltransferase: cobM (dnm_047300), dnm_086570, dnm_086580.
7) Cobalt-precorrin 5A => Cobalt-precorrin 5B. Cobalt-precorrin 5A + H2O <=> Cobalt-precorrin 5B + Acetaldehyde (R07772, EC 3.7.1.12). Catalysed by cobalt-precorrin 5A hydrolase: dnm_047310.
8) Cobalt-precorrin 5B => Cobalt-precorrin 6. Cobalt-precorrin 5B + S-Adenosyl-L-methionine <=> Cobalt-precorrin 6 + S-Adenosyl-L-homocysteine (R07773, EC 2.1.1.195). Catalysed by cobalt-precorrin-5B (C1)-methyltransferase: dnm_050750.
9) Cobalt-precorrin 6 => Cobalt-dihydro-precorrin 6. Reaction R05812. No gene is listed for this step.
10) Cobalt-dihydro-precorrin 6 => Cobalt-precorrin 7. Cobalt-dihydro-precorrin 6 + S-Adenosyl-L-methionine <=> Cobalt-precorrin 7 + S-Adenosyl-L-homocysteine + CO2 (R07774, EC 2.1.1.196). Catalysed by precorrin-6B C5,15-methyltransferase / cobalt-precorrin-6B C5,C15-methyltransferase: cbiET (dnm_047290).
11) Cobalt-precorrin 7 => Cobalt-precorrin 8. Cobalt-precorrin 7 + S-Adenosyl-L-methionine <=> Cobalt-precorrin 8 + S-Adenosyl-L-homocysteine (R07775, EC 2.1.1.289). Catalysed by precorrin-6B C5,15-methyltransferase / cobalt-precorrin-6B C5,C15-methyltransferase: cbiET.
12) Cobalt-precorrin 8 <=> Cobyrinate (R05814, EC 5.4.99.60). Catalysed by precorrin-8X/cobalt-precorrin-8 methylmutase: cbiC (dnm_050800).
13) Cobyrinate => Cob(II)yrinate a,c diamide. Cobyrinate + 2 L-Glutamine + 2 ATP + 2 H2O <=> Cob(II)yrinate a,c diamide + 2 L-Glutamate + 2 ADP + 2 Orthophosphate (R05815, EC 6.3.5.11). Catalysed by cobyrinic acid a,c-diamide synthase: cbiA (dnm_050820), cobB2 (dnm_070950).

Reaction sequence 3 (genes listed for only part of it)
1) Cob(II)yrinate a,c diamide => Adenosyl cobyrinate a,c diamide. 2 ATP + 2 Cob(II)yrinate a,c diamide + [Reduced NADPH---hemoprotein reductase] <=> 2 Triphosphate + 2 Adenosyl cobyrinate a,c diamide + [Oxidized NADPH---hemoprotein reductase] (R12184, EC 2.5.1.17). Catalysed by cob(I)alamin adenosyltransferase: dnm_036820.
2) Adenosyl cobyrinate a,c diamide => Adenosyl cobyrinate hexaamide. Adenosyl cobyrinate a,c diamide + 4 L-Glutamine + 4 ATP + 4 H2O <=> Adenosyl cobyrinate hexaamide + 4 L-Glutamate + 4 Orthophosphate + 4 ADP (R05225, EC 6.3.5.10). Catalysed by adenosylcobyric acid synthase: cobQ (dnm_093690).
3) Adenosyl cobyrinate hexaamide => Adenosyl cobinamide. ATP + Adenosyl cobyrinate hexaamide + (R)-1-Aminopropan-2-ol <=> ADP + Orthophosphate + Adenosyl cobinamide (R07302, EC 6.3.1.10). Catalysed by adenosylcobinamide-phosphate synthase: cobD (dnm_093680).
4) Adenosyl cobinamide => Adenosyl cobinamide phosphate. Adenosyl cobinamide + ATP <=> Adenosyl cobinamide phosphate + ADP (R05221, EC 2.7.1.156). Catalysed by adenosylcobinamide kinase / adenosylcobinamide-phosphate guanylyltransferase: dnm_029360. Alternatively: Adenosyl cobinamide + GTP <=> Adenosyl cobinamide phosphate + GDP (R06558, EC 2.7.1.156). Catalysed by adenosylcobinamide kinase / adenosylcobinamide-phosphate guanylyltransferase: dnm_029360.
Alternative to steps 3-4: Adenosyl cobyrinate hexaamide => Adenosyl cobinamide phosphate. Adenosyl cobyrinate hexaamide + D-1-Aminopropan-2-ol O-phosphate + ATP <=> Adenosyl cobinamide phosphate + ADP + Orthophosphate (R06529, EC 6.3.1.10). Catalysed by adenosylcobinamide-phosphate synthase: cobD.
5) Adenosyl cobinamide phosphate => Adenosine-GDP-cobinamide. Adenosyl cobinamide phosphate + GTP <=> Adenosine-GDP-cobinamide + Diphosphate (R05222, EC 2.7.7.62). Catalysed by adenosylcobinamide kinase / adenosylcobinamide-phosphate guanylyltransferase: dnm_029360.
6) New starting compound: Dimethylbenzimidazole => N1-(5-Phospho-alpha-D-ribosyl)-5,6-dimethylbenzimidazole. Nicotinate D-ribonucleotide + Dimethylbenzimidazole <=> Nicotinate + N1-(5-Phospho-alpha-D-ribosyl)-5,6-dimethylbenzimidazole + H+ (R04148, EC 2.4.2.21). Catalysed by nicotinate-nucleotide--dimethylbenzimidazole phosphoribosyltransferase: cobT (dnm_082310).
7) N1-(5-Phospho-alpha-D-ribosyl)-5,6-dimethylbenzimidazole => alpha-Ribazole. Reaction R04594. No gene is listed for this step.
8) Adenosine-GDP-cobinamide + alpha-Ribazole => Cobamide coenzyme. Cobamide coenzyme + GMP <=> Adenosine-GDP-cobinamide + alpha-Ribazole (R05223, EC 2.7.8.26). Catalysed by adenosylcobinamide-GDP ribazoletransferase: dnm_029400.

Reaction sequence 4 (genes listed for only part of it)
1) Uroporphyrinogen III => Precorrin 2. Reaction R03194 (hemD), as in step 1 of reaction sequence 2.
2) Precorrin 2 => Precorrin 3A. S-Adenosyl-L-methionine + Precorrin 2 <=> S-Adenosyl-L-homocysteine + Precorrin 3A + H+ (R03948, EC 2.1.1.130). Catalysed by precorrin-2/cobalt-factor-2 C20-methyltransferase: cbiL; precorrin-2 C20-methyltransferase / precorrin-3B C17-methyltransferase: dnm_086630.
3) Precorrin 3A => Precorrin 3B. Reaction R05217. No gene is listed for this step.
4) Precorrin 3B => Precorrin 4. S-Adenosyl-L-methionine + Precorrin 3B <=> S-Adenosyl-L-homocysteine + Precorrin 4 (R05180, EC 2.1.1.131). Catalysed by precorrin-3B C17-methyltransferase / cobalt-factor III methyltransferase: cobJ; precorrin-2 C20-methyltransferase / precorrin-3B C17-methyltransferase: dnm_086630.
5) Precorrin 4 => Precorrin 5. S-Adenosyl-L-methionine + Precorrin 4 <=> S-Adenosyl-L-homocysteine + Precorrin 5 (R05181, EC 2.1.1.133). Catalysed by precorrin-4/cobalt-precorrin-4 C11-methyltransferase: cobM, dnm_086570, dnm_086580.
6) Precorrin 5 => Precorrin 6X. Reaction R05219. No gene is listed for this step.
7) Precorrin 6X => Precorrin 6Y. Reaction R05150. No gene is listed for this step.
8) Precorrin 6Y => Precorrin 8X. 2 S-Adenosyl-L-methionine + Precorrin 6Y <=> 2 S-Adenosyl-L-homocysteine + Precorrin 8X + CO2 (R05149, EC 2.1.1.132). Catalysed by precorrin-6B C5,15-methyltransferase / cobalt-precorrin-6B C5,C15-methyltransferase: cbiET.
9) Precorrin 8X <=> Hydrogenobyrinate (R05177, EC 5.4.99.61). Catalysed by precorrin-8X/cobalt-precorrin-8 methylmutase: cbiC.
10) Hydrogenobyrinate => Hydrogenobyrinate a,c diamide. Hydrogenobyrinate + 2 L-Glutamine + 2 ATP + 2 H2O <=> Hydrogenobyrinate a,c diamide + 2 Orthophosphate + 2 L-Glutamate + 2 ADP (R05224, EC 6.3.5.9). Catalysed by cobyrinic acid a,c-diamide synthase: cbiA, cobB2.
11) Hydrogenobyrinate a,c diamide => Cob(II)yrinate a,c diamide. Hydrogenobyrinate a,c diamide + Cobalt ion + ATP + H2O <=> Cob(II)yrinate a,c diamide + Orthophosphate + ADP + H+ (R05227, EC 6.6.1.2). Catalysed by cobaltochelatase CobN: dnm_068890.

Reaction sequence 5 (genes listed for only part of it)
1) L-Glutamyl-tRNA(Glu) => (S)-4-Amino-5-oxopentanoate. L-Glutamyl-tRNA(Glu) + NADPH + H+ <=> (S)-4-Amino-5-oxopentanoate + tRNA(Glu) + NADP+ (R04109, EC 1.2.1.70). Catalysed by glutamyl-tRNA reductase: hemA (dnm_090200).
2) (S)-4-Amino-5-oxopentanoate => 5-Aminolevulinate. 5-Aminolevulinate <=> (S)-4-Amino-5-oxopentanoate (R02272, EC 5.4.3.8). Catalysed by glutamate-1-semialdehyde 2,1-aminomutase: hemL (dnm_001560), dnm_039390.
3) 5-Aminolevulinate => Porphobilinogen. 2 5-Aminolevulinate <=> Porphobilinogen + 2 H2O (R00036, EC 4.2.1.24). Catalysed by porphobilinogen synthase: hemB (dnm_029820).
4) Porphobilinogen => Hydroxymethylbilane. 4 Porphobilinogen + H2O <=> Hydroxymethylbilane + 4 Ammonia (R00084, EC 2.5.1.61). Catalysed by hydroxymethylbilane synthase: hemC (dnm_087670).
5) Hydroxymethylbilane => Uroporphyrinogen III. Hydroxymethylbilane <=> Uroporphyrinogen III + H2O (R03165, EC 4.2.1.75). Catalysed by uroporphyrinogen III methyltransferase / synthase: hemD.
6) Uroporphyrinogen III => Precorrin 2. Reaction R03194 (hemD), as in step 1 of reaction sequence 2.
7) Precorrin 2 => Sirohydrochlorin. Reaction R03947 (dnm_090220), as in step 2 of reaction sequence 2.
8) Sirohydrochlorin => Siroheme. Reaction R02864. No gene is listed for this step.

Further reactions
Uroporphyrinogen III => Coproporphyrinogen III. Uroporphyrinogen III <=> Coproporphyrinogen III + 4 CO2 (R03197, EC 4.1.1.37). Catalysed by uroporphyrinogen decarboxylase: dnm_093830.
Cob(I)yrinate a,c diamide => Adenosyl cobyrinate a,c diamide. Cob(I)yrinate a,c diamide + ATP <=> Adenosyl cobyrinate a,c diamide + Triphosphate (R05220, EC 2.5.1.17). Catalysed by cob(I)alamin adenosyltransferase: dnm_036820.
Uroporphyrinogen I => Coproporphyrinogen I. Uroporphyrinogen I <=> Coproporphyrinogen I + 4 CO2 (R04972, EC 4.1.1.37). Catalysed by uroporphyrinogen decarboxylase: dnm_093830.
Cobamide coenzyme => Adenosyl cobinamide phosphate. Cobamide coenzyme + H2O <=> Adenosyl cobinamide phosphate + alpha-Ribazole (R12857). Catalysed by adenosylcobalamin phosphodiesterase: dnm_058120.
Cob(I)alamin => Cobamide coenzyme. ATP + Cob(I)alamin <=> Triphosphate + Cobamide coenzyme (R01492, EC 2.5.1.17). Catalysed by cob(I)alamin adenosyltransferase: dnm_036820.
L-Threonine O-3-phosphate => D-1-Aminopropan-2-ol O-phosphate. L-Threonine O-3-phosphate <=> D-1-Aminopropan-2-ol O-phosphate + CO2 (R06530, EC 4.1.1.81). Catalysed by threonine-phosphate decarboxylase: dnm_029410.
Cobinamide => Adenosyl cobinamide. ATP + Cobinamide <=> Triphosphate + Adenosyl cobinamide (R07268, EC 2.5.1.17). Catalysed by cob(I)alamin adenosyltransferase: dnm_036820.

Name of this pathway: Porphyrin metabolism - Desulfonema magnum
KEGG pathway dmm00860
Class: Metabolism > Metabolism of cofactors and vitamins

Porphyrins are a group of chemical compounds with the backbone ring structure consisting of four linked pyrrole units. Metal complexes of porphyrins, as well as those of corrinoids with the one-carbon shorter ring structure, play important biological roles. They include iron-containing heme, magnesium-containing chlorophyll, nickel-containing coenzyme F430 and cobalt-containing cobamide (such as vitamin B12 coenzyme) as shown in this map.

Modules complete in this genome
Heme biosynthesis, archaea, siroheme => heme (M00847)
